Organism: Dioscorea dumetorum
Source: MapMan bin assignment (PLAZA 5.0)

Scaffold nucleoporin (1):
DDU524G0212

Scaffold nucleoporin (1):
DDU509G0124

MapMan bin: Protein translocation > nucleus > nucleocytoplasmic transport > nuclear pore complex (NPC) > linker subcomplex
Identifier: 23.5.1.1.3
Parent bin: Protein translocation > nucleus > nucleocytoplasmic transport > nuclear pore complex (NPC)
Child terms with annotated genes: Protein translocation > nucleus > nucleocytoplasmic transport > nuclear pore complex (NPC) > linker subcomplex > scaffold nucleoporin (NUP93) (1); Protein translocation > nucleus > nucleocytoplasmic transport > nuclear pore complex (NPC) > linker subcomplex > scaffold nucleoporin (NUP88) (1)
